Organism: Helianthus annuus
Source: MapMan bin assignment (PLAZA 5.0)

Genes assigned to this bin (3):
- HanXRQChr03g0093781
- HanXRQChr04g0122221
- HanXRQChr16g0526921

MapMan bin: Vesicle trafficking > post-Golgi trafficking > vesicle tethering > GARP/EARP complexes > component VPS53/HIT1
Identifier: 22.3.4.8.3
Parent bin: Vesicle trafficking > post-Golgi trafficking > vesicle tethering > GARP/EARP complexes
